Organism: Ananas comosus
Source: MapMan bin assignment (PLAZA 5.0)

Genes assigned to this bin (1):
- Aco007322

MapMan bin: RNA biosynthesis > RNA polymerase II-dependent transcription > transcription co-activation > MEDIATOR complex > tail module > component MED14
Identifier: 15.3.4.4.3.4
Parent bin: RNA biosynthesis > RNA polymerase II-dependent transcription > transcription co-activation > MEDIATOR complex > tail module
